One subsystem of EMBL GEMs Lactobacillus crustorum MN047, a genome-scale metabolic model of Lactobacillus crustorum MN047: 20 reactions and 25 genes.
The model file names no subsystems; reactions are grouped by the subsystem or pathway that their identifiers have in BiGG, VMH, KEGG or MetaCyc, so a group may be only a fragment of its pathway.

1. Alcohol dehydrogenase (ethanol, NADP), EC 1.1.1.1, 1.1.1.184, 1.1.1.2
   Ethanol + NADP+ <=> Acetaldehyde + H+ + NADPH  (cytosol)
   Genes: WP_075888163.1

2. Enolase, EC 4.2.1.11
   D-Glycerate 2-phosphate <=> H2O + Phosphoenolpyruvate  (cytosol)
   Genes: WP_075887889.1

3. Pyruvate kinase, EC 2.7.1.40
   ADP + H+ + Phosphoenolpyruvate => ATP + Pyruvate  (cytosol)
   Genes: WP_057868171.1

4. L-lactate dehydrogenase, EC 1.1.1.27
   L-Lactate + NAD+ <=> H+ + NADH + Pyruvate  (cytosol)
   Genes: WP_057866644.1

5. Pyruvate dehydrogenase, EC 2.3.1.12
   CoA + NAD+ + Pyruvate => Acetyl-CoA + CO2 + NADH  (cytosol)
   Genes: (WP_057868257.1 and WP_057868258.1 and WP_075887779.1) or (WP_057868257.1 and WP_057868258.1 and WP_075887779.1 and WP_075887780.1)

6. Phosphoenolpyruvate synthase, EC 2.7.9.2
   ATP + H2O + Pyruvate => AMP + 2 H+ + Phosphoenolpyruvate + Phosphate  (cytosol)
   Genes: WP_075887858.1

7. Glycine-cleavage complex, EC 1.8.1.4
   NAD+ + Dihydrolipolprotein => H+ + NADH + Lipoylprotein  (cytosol)
   Genes: WP_075887779.1

8. Phosphoglycerate mutase, EC 5.4.2.12
   D-Glycerate 2-phosphate <=> 3-Phospho-D-glycerate  (cytosol)
   Genes: WP_057867438.1 or WP_057867907.1 or WP_075888168.1

9. Phosphoglycerate kinase, EC 2.7.2.3
   3-Phospho-D-glycerate + ATP <=> 3-Phospho-D-glyceroyl phosphate + ADP  (cytosol)
   Genes: WP_057866979.1

10. Glyceraldehyde-3-phosphate dehydrogenase, EC 1.2.1.59
   Glyceraldehyde 3-phosphate + NAD+ + Phosphate <=> 3-Phospho-D-glyceroyl phosphate + H+ + NADH  (cytosol)
   Genes: WP_057866978.1

11. Fructose-bisphosphate aldolase, EC 4.1.2.13
   D-Fructose 1,6-bisphosphate <=> Dihydroxyacetone phosphate + Glyceraldehyde 3-phosphate  (cytosol)
   Genes: WP_057867538.1

12. Triose-phosphate isomerase, EC 5.3.1.1
   Dihydroxyacetone phosphate <=> Glyceraldehyde 3-phosphate  (cytosol)
   Genes: WP_057866980.1

13. Fructose-bisphosphatase, EC 3.1.3.11
   D-Fructose 1,6-bisphosphate + H2O => D-Fructose 6-phosphate + Phosphate  (cytosol)
   Genes: WP_057867165.1

14. Phosphofructokinase, EC 2.7.1.11
   ATP + D-Fructose 6-phosphate => ADP + D-Fructose 1,6-bisphosphate + H+  (cytosol)
   Genes: WP_057868172.1

15. Glucose-6-phosphate isomerase, EC 5.3.1.9
   D-Glucose 6-phosphate <=> D-Fructose 6-phosphate  (cytosol)
   Genes: WP_057866538.1

16. Glucose-6-phosphate phosphatase, EC 3.1.3.9
   D-Glucose 6-phosphate + H2O => D-Glucose + Phosphate  (cytosol)
   Genes: WP_075887508.1 or WP_075887527.1

17. Hexokinase (D-glucose:ATP), EC 2.7.1.2
   ATP + D-Glucose => ADP + D-Glucose 6-phosphate + H+  (cytosol)
   Genes: WP_057866524.1 or WP_075887566.1

18. Glycogen phosphorylase
   Glycogen + Phosphate => D-Glucose 1-phosphate  (cytosol)

19. Glucose-1-phosphate adenylyltransferase, EC 2.7.7.27
   ATP + D-Glucose 1-phosphate + H+ => ADPglucose + Diphosphate  (cytosol)
   Genes: WP_075887958.1

20. Glycogen synthase (ADPGlc), EC 2.4.1.21
   ADPglucose => ADP + Glycogen + H+  (cytosol)
   Genes: WP_057867276.1

Subsystem: Glycolysis / Gluconeogenesis